A KEGG organism pathway
Organism: Streptococcus salivarius CCHSS3 (Prokaryotes > Bacteria > Bacilli > Streptococcus)
The steps and any description are KEGG's general ones. This genome's genes are matched to them by orthology.

[Reactions]
* L-Aspartate => 4-Phospho-L-aspartate. ATP + L-Aspartate <=> ADP + 4-Phospho-L-aspartate (R00480, EC 2.7.2.4). Catalysed by aspartate kinase: lysC (SALIVB_0382).
* Pyruvate + L-Aspartate 4-semialdehyde => (2S,4S)-4-Hydroxy-2,3,4,5-tetrahydrodipicolinate. L-Aspartate 4-semialdehyde + Pyruvate <=> (2S,4S)-4-Hydroxy-2,3,4,5-tetrahydrodipicolinate + H2O (R10147, EC 4.3.3.7). Catalysed by 4-hydroxy-tetrahydrodipicolinate synthase: dapA (SALIVB_0807).
* (2S,4S)-4-Hydroxy-2,3,4,5-tetrahydrodipicolinate => 2,3,4,5-Tetrahydrodipicolinate. 2,3,4,5-Tetrahydrodipicolinate + NAD+ + H2O <=> (2S,4S)-4-Hydroxy-2,3,4,5-tetrahydrodipicolinate + NADH + H+ (R04198, EC 1.17.1.8). Catalysed by 4-hydroxy-tetrahydrodipicolinate reductase: dapB (SALIVB_0417).
* (2S,4S)-4-Hydroxy-2,3,4,5-tetrahydrodipicolinate => 2,3,4,5-Tetrahydrodipicolinate. 2,3,4,5-Tetrahydrodipicolinate + NADP+ + H2O <=> (2S,4S)-4-Hydroxy-2,3,4,5-tetrahydrodipicolinate + NADPH + H+ (R04199, EC 1.17.1.8). Catalysed by 4-hydroxy-tetrahydrodipicolinate reductase: dapB.

[Other genes on the map]
* asd (SALIVB_0806): aspartate-semialdehyde dehydrogenase (ASA dehydrogenase) (ASADH) [K00133; EC 1.2.1.11]

[Compounds on the reference map, across all species]
S-Adenosyl-L-methionine; Pyruvate; L-Aspartate; Sulfate; L-Arginine; L-Serine; L-Tyrosine; L-Threonine; Adenylyl sulfate; L-Aspartate 4-semialdehyde; Isonocardicin A; 3-(4-Hydroxyphenyl)pyruvate; Nocardicin E; Nocardicin A; 4-Phospho-L-aspartate; (S)-4-Hydroxymandelate; 4-Hydroxyphenylglyoxylate; 2,3,4,5-Tetrahydrodipicolinate; N-Acetyl-L-2-amino-6-oxopimelate; L-4-Hydroxyphenylglycine; SQ 26180; Nocardicin C; Isonocardicin C; Nocardicin G; (2S,4S)-4-Hydroxy-2,3,4,5-tetrahydrodipicolinate; C20911; C20912; C20913; C20914; C20915; C20916; Tabtoxin; Tabtoxinine-beta-lactam; Isotabtoxin; Tabtoxinine-delta-lactam; N1-Acetyl-tabtoxinine-beta-lactam; Sulfazecin; MM 42842; 3alpha-Hydroxy-3-aminoacylmonobactamic acid

The pathway described above: Monobactam biosynthesis - Streptococcus salivarius CCHSS3
KEGG pathway ssr00261
Class: Metabolism > Biosynthesis of other secondary metabolites

Monobactams are beta-lactam antibiotics containing a monocyclic beta-lactam nucleus, which is structurally different from penicillin and cephalosporin core structures with another fused ring. This diagram shows biosynthesis of nocardicin A, a naturally occurring monobactam, via the pentapeptide formed by condensation of L-4-hydroxyphenylglycine (L-pHPG), L-arginine and L-serine. Other naturally occurring monobactams are also shown but the biosynthetic pathway is not yet fully characterized. Sulfazecin and other 3-aminomonobactamic acid derivatives are derived from serine or threonine, and tabtoxinine-beta-lactam is a phytotoxin. Aztreonam, a synthetic monobactam originally isolated as SQ 26,180 from Chromobacterium violaceum, is the first clinically used monobactam.

[Related pathways]
* Alanine, aspartate and glutamate metabolism; Glycine, serine and threonine metabolism; Lysine biosynthesis; Phenylalanine, tyrosine and tryptophan biosynthesis
